A KEGG organism pathway
Organism: Flavihumibacter rivuli (Prokaryotes > Bacteria > Bacteroidota > Flavihumibacter)
The steps and any description are KEGG's general ones. This genome's genes are matched to them by orthology.
Only part of this genome's gene assignments is listed here.

[Genes]
* ffs (KJS94_03225): signal recognition particle 4.5S RNA [K01983]
* secA (KJS94_00240): preprotein translocase subunit SecA [K03070; EC 7.4.2.8]
* secE (KJS94_08060): preprotein translocase subunit SecE [K03073]
* secG (KJS94_06745): preprotein translocase subunit SecG [K03075]
* secY (KJS94_07350): preprotein translocase subunit SecY [K03076]
* lepB (KJS94_04805): signal peptidase I [K03100; EC 3.4.21.89]
* ffh (KJS94_09310): signal recognition particle subunit SRP54 [K03106; EC 3.6.5.4]
* ftsY (KJS94_06500): fused signal recognition particle receptor [K03110]
* tatC (KJS94_13875): sec-independent protein translocase protein TatC [K03118]
* yajC (KJS94_07085): preprotein translocase subunit YajC [K03210]
* yidC (KJS94_07650): YidC/Oxa1 family membrane protein insertase [K03217]
* secDF (KJS94_07110): SecD/SecF fusion protein [K12257]

This pathway is Protein export - Flavihumibacter rivuli.
KEGG pathway flv03060
Class: Genetic Information Processing > Folding, sorting and degradation
